Organism: Hypsibius exemplaris. Proteins placed by automatic annotation (unreviewed entries).

Sub-pathway: sn-glycerol 3-phosphate from glycerol
Step 1 of 1: glycerol kinase (EC 2.7.1.30). Genes: BV898_11585 (A0A1W0WGB1)
  glycerol + ATP = sn-glycerol 3-phosphate + ADP + H(+) [RHEA:21644]

Pathway: glycerol degradation via glycerol kinase pathway (polyol metabolism) in Hypsibius exemplaris.
